Organism: Lotus japonicus
Source: MapMan bin assignment (MapMan store resource 543)

Genes assigned to this bin (2):
- lotjagi4g1v0001000
- lotjagi5g1v0163400

MapMan bin: Lipid metabolism > sphingolipid metabolism > sphingolipid homeostasis > glucosylceramidase (GCD)
Identifier: 5.4.6.2
Parent bin: Lipid metabolism > sphingolipid metabolism > sphingolipid homeostasis
